MapMan bin: Protein homeostasis > ubiquitin-proteasome system > ubiquitin-fold protein conjugation > RUB/NEDD8 conjugation (neddylation)
Species: Sorghum bicolor
Database: MapMan bin assignment (PLAZA 5.0)
Identifier: 19.2.2.3
Parent bin: Protein homeostasis > ubiquitin-proteasome system > ubiquitin-fold protein conjugation
Child terms with annotated genes: Protein homeostasis > ubiquitin-proteasome system > ubiquitin-fold protein conjugation > RUB/NEDD8 conjugation (neddylation) > ubiquitin-fold protein (RUB) (2); Protein homeostasis > ubiquitin-proteasome system > ubiquitin-fold protein conjugation > RUB/NEDD8 conjugation (neddylation) > RUB activating E1 heterodimer (2); Protein homeostasis > ubiquitin-proteasome system > ubiquitin-fold protein conjugation > RUB/NEDD8 conjugation (neddylation) > RUB conjugation E2 protein (RCE1) (2); Protein homeostasis > ubiquitin-proteasome system > ubiquitin-fold protein conjugation > RUB/NEDD8 conjugation (neddylation) > RUB ligase E3 activities (4)

Protein homeostasis > ubiquitin-proteasome system > ubiquitin-fold protein conjugation > RUB/NEDD8 conjugation (neddylation) > ubiquitin-fold protein (RUB) (2):
LOC8062113 LOC8069343

Protein homeostasis > ubiquitin-proteasome system > ubiquitin-fold protein conjugation > RUB/NEDD8 conjugation (neddylation) > RUB activating E1 heterodimer (2):
LOC110431015, LOC8074525

Protein homeostasis > ubiquitin-proteasome system > ubiquitin-fold protein conjugation > RUB/NEDD8 conjugation (neddylation) > RUB conjugation E2 protein (RCE1) (2):
- LOC8065565 (NEDD8-conjugating enzyme Ubc12)
- LOC8069865 (probable NEDD8-conjugating enzyme Ubc12-like)

Protein homeostasis > ubiquitin-proteasome system > ubiquitin-fold protein conjugation > RUB/NEDD8 conjugation (neddylation) > RUB ligase E3 activities (4):
- LOC8057888 (DCN1-like protein 2)
- LOC8073850 (RING-box protein 1)
- LOC8075721 (DCN1-like protein 2)
- LOC8079092 (RING-box protein 1)
